MapMan bin: RNA biosynthesis > DNA-dependent RNA polymerase (Pol) complexes
Species: Brachypodium distachyon
Database: MapMan bin assignment (PLAZA 5.0)
Identifier: 15.1
Parent bin: RNA biosynthesis
Child terms with annotated genes: RNA biosynthesis > DNA-dependent RNA polymerase (Pol) complexes > Pol I catalytic components (2); RNA biosynthesis > DNA-dependent RNA polymerase (Pol) complexes > Pol II catalytic components (2); RNA biosynthesis > DNA-dependent RNA polymerase (Pol) complexes > Pol III catalytic components (3); RNA biosynthesis > DNA-dependent RNA polymerase (Pol) complexes > Pol IV catalytic components (5); RNA biosynthesis > DNA-dependent RNA polymerase (Pol) complexes > Pol V catalytic components (6); RNA biosynthesis > DNA-dependent RNA polymerase (Pol) complexes > Pol I-V shared regulatory components (25)

RNA biosynthesis > DNA-dependent RNA polymerase (Pol) complexes > Pol I catalytic components (2):
- LOC100821444 (DNA-directed RNA polymerase I subunit 1)
- LOC100834726 (DNA-directed RNA polymerase I subunit 2)

RNA biosynthesis > DNA-dependent RNA polymerase (Pol) complexes > Pol II catalytic components (2):
LOC100841250 LOC100838357

RNA biosynthesis > DNA-dependent RNA polymerase (Pol) complexes > Pol III catalytic components (3):
LOC100830443, LOC100839519, LOC100846820

RNA biosynthesis > DNA-dependent RNA polymerase (Pol) complexes > Pol IV catalytic components (5):
LOC100839312, LOC100842842, LOC100821466, LOC100822006, LOC100832497

RNA biosynthesis > DNA-dependent RNA polymerase (Pol) complexes > Pol V catalytic components (6):
- LOC100825545 (DNA-directed RNA polymerase V subunit 1)
- LOC100821466 (DNA-directed RNA polymerases IV and V subunit 2)
- LOC100822006 (DNA-directed RNA polymerases IV and V subunit 2)
- LOC100832497 (DNA-directed RNA polymerases IV and V subunit 2)
- LOC100839312 (DNA-directed RNA polymerases IV and V subunit 2)
- LOC100833791 (DNA-directed RNA polymerase V subunit 1)

RNA biosynthesis > DNA-dependent RNA polymerase (Pol) complexes > Pol I-V shared regulatory components (25):
Bradi1g78511 LOC100821003 LOC100821357 LOC100822387 LOC100828005 LOC100828839 LOC100828953 LOC100831395 LOC100833824 LOC100834353 LOC100836334 LOC100836489 LOC100837358 LOC100839460 LOC100839628 LOC100840396 LOC100840962 LOC100842614 LOC100842749 LOC100843177 LOC100844296 LOC100844690 LOC100844964 LOC100845664 LOC104583855
